AGORA2 Fusobacterium nucleatum CTI 2: Pyrimidine catabolism
Organism: Fusobacterium nucleatum CTI 2
8 reactions and 4 genes.

1. dCMP deaminase irreversible (DCMPDAi)
   dCMP + H2O + H+ -> dUMP + Ammonium  (cytosol)
   Genes: HMPREF1539_RS0110500

2. 5-Nucleotidase (dUMP) (NTD1), EC 3.1.3.5, 3.1.3.89
   dUMP + H2O -> Deoxyuridine + phosphate  (cytosol)
   Genes: HMPREF1539_RS04975

3. DUTP Diphosphatase (DUTPDP), EC 3.6.1.-, 3.6.1.23, 3.6.1.9
   dUTP + H2O -> dUMP + H+ + Diphosphate  (cytosol)
   Genes: HMPREF1539_RS04190

4. 5-Nucleotidase (dCMP) (NTD3), EC 3.1.3.5, 3.1.3.89
   dCMP + H2O -> Deoxycytidine + phosphate  (cytosol)
   Genes: HMPREF1539_RS04975

5. 5-Nucleotidase (CMP) (NTD4), EC 3.1.3.5, 3.1.3.91
   CMP + H2O -> Cytidine + phosphate  (cytosol)
   Genes: HMPREF1539_RS04975

6. 5-Nucleotidase (dTMP) (NTD5), EC 3.1.3.35, 3.1.3.5, 3.1.3.89
   dTMP + H2O -> phosphate + Thymidine  (cytosol)
   Genes: HMPREF1539_RS04975

7. P1,P4-Bis(5-nucleosyl)-tetraphosphate nucleotidohydrolase (UP4GH), EC 3.6.1.17
   H2O + P1,P4-Bis(5-uridyl) tetraphosphate; UppppU <-> 2 H+ + UMP + UTP  (cytosol)
   Genes: HMPREF1539_RS10120

8. 5-Nucleotidase (UMP) (NTD2), EC 3.1.3.5
   H2O + UMP -> phosphate + Uridine  (cytosol)
   Genes: HMPREF1539_RS04975

Genes: HMPREF1539_RS0110500, HMPREF1539_RS04190, HMPREF1539_RS04975, HMPREF1539_RS10120